Phenylacetate degradation in Paraburkholderia graminis C4D1M

Class: Aromatic compound metabolism. Proteins placed by automatic annotation (unreviewed entries).

Member: phenylacetate--CoA ligase (EC 6.2.1.30). Genes: BgramDRAFT_6222 (B1GA20)
  2-phenylacetate + ATP + CoA = phenylacetyl-CoA + AMP + diphosphate [RHEA:20956]
